Organism: Oropetium thomaeum
Source: MapMan bin assignment (PLAZA 5.0)

Factor (1):
Ot_Chr5_g15428

Factor (1):
Ot_Chr5_g15445

Factor (1):
Ot_Chr4_g01130

Factor (1):
Ot_Chr1_g11441

Factor (1):
Ot_Chr4_g07993

MapMan bin: RNA biosynthesis > RNA polymerase II-dependent transcription > RNA polymerase-II assembly and nuclear import
Identifier: 15.3.1
Parent bin: RNA biosynthesis > RNA polymerase II-dependent transcription
Child terms with annotated genes: RNA biosynthesis > RNA polymerase II-dependent transcription > RNA polymerase-II assembly and nuclear import > assembly factor (RPAP3) (1); RNA biosynthesis > RNA polymerase II-dependent transcription > RNA polymerase-II assembly and nuclear import > nuclear import factor (RIMA) (1); RNA biosynthesis > RNA polymerase II-dependent transcription > RNA polymerase-II assembly and nuclear import > nuclear import factor (GPN1/QQT2) (1); RNA biosynthesis > RNA polymerase II-dependent transcription > RNA polymerase-II assembly and nuclear import > nuclear import factor (GPN2/QQT1) (1); RNA biosynthesis > RNA polymerase II-dependent transcription > RNA polymerase-II assembly and nuclear import > nuclear import factor (GPN3) (1)
